A KEGG organism pathway
Organism: Streptomyces harbinensis (Prokaryotes > Bacteria > Actinomycetota > Streptomyces)
Genes are placed on KEGG's reference pathway by orthology. The organism may not use every step.
Only part of this genome's gene assignments is listed here.

## Reactions
* 2,3-Dihydroxybenzoate => Enterochelin. 6 ATP + 3 2,3-Dihydroxybenzoate + 3 L-Serine <=> Enterochelin + 6 AMP + 6 Diphosphate (R07644, EC 6.3.2.14). Catalysed by enterobactin synthetase component D / holo-[acyl-carrier protein] synthase: HUT13_16055; 2,3-dihydroxybenzoate---[aryl-carrier protein] ligase: HUT13_23945.
* Isochorismate => Salicylate. Isochorismate <=> Salicylate + Pyruvate (R06602, EC 4.2.99.21). Catalysed by salicylate synthetase: HUT13_23975.

## Other genes on the map
* HUT13_23935: amino acid adenylation domain-containing protein [K12240; EC 6.2.1.69]

The pathway described above: Biosynthesis of siderophore group nonribosomal peptides - Streptomyces harbinensis
KEGG pathway shar01053
Class: Metabolism > Metabolism of terpenoids and polyketides
